Tyrosine, Tryptophan, and Phenylalanine Metabolism in Desulfosporosinus youngiae DSM 17734
Subsystem of EMBL GEMs Desulfosporosinus youngiae DSM 17734, a genome-scale metabolic model of Desulfosporosinus youngiae DSM 17734. It holds 22 reactions and 37 genes.
The model file names no subsystems; reactions are grouped by the subsystem or pathway that their identifiers have in BiGG, VMH, KEGG or MetaCyc, so a group may be only a fragment of its pathway.

- D-Erythrose 4-phosphate + H2O + Phosphoenolpyruvate => 2-Dehydro-3-deoxy-D-arabino-heptonate 7-phosphate + Phosphate in the cytosol. 3-deoxy-D-arabino-heptulosonate 7-phosphate synthetase (EC 2.5.1.54), encoded by WP_007779675.1 or WP_007780200.1 or WP_007780207.1 or WP_007784883.1.
- 2-Dehydro-3-deoxy-D-arabino-heptonate 7-phosphate => 3-Dehydroquinate + Phosphate in the cytosol. 3-dehydroquinate synthase (EC 4.2.3.4), encoded by WP_007779908.1.
- 3-Dehydroquinate => 3-Dehydroshikimate + H2O in the cytosol. 3-dehydroquinate dehydratase, irreversible (EC 4.2.1.10), encoded by WP_007779946.1.
- 3-Dehydroshikimate + H+ + NADPH <=> NADP+ + Shikimate in the cytosol. Shikimate dehydrogenase (EC 1.1.1.282), encoded by WP_007779895.1.
- ATP + Shikimate => ADP + H+ + Shikimate 5-phosphate in the cytosol. Shikimate kinase (EC 2.7.1.71), encoded by WP_007779905.1.
- Phosphoenolpyruvate + Shikimate 5-phosphate <=> 5-O-(1-Carboxyvinyl)-3-phosphoshikimate + Phosphate in the cytosol. 3-phosphoshikimate 1-carboxyvinyltransferase (EC 2.5.1.19), encoded by WP_007780211.1.
- 5-O-(1-Carboxyvinyl)-3-phosphoshikimate => Chorismate + Phosphate in the cytosol. Chorismate synthase (EC 4.2.3.5), encoded by WP_007779902.1.
- Chorismate + L-Glutamine => Anthranilate + L-Glutamate + H+ + Pyruvate in the cytosol. Anthranilate synthase (EC 4.1.3.27), encoded by WP_007781092.1 or (WP_007781090.1 and WP_007783248.1).
- Anthranilate + 5-Phospho-alpha-D-ribose 1-diphosphate => Diphosphate + N-(5-Phospho-D-ribosyl)anthranilate in the cytosol. Anthranilate phosphoribosyltransferase (EC 2.4.2.18), encoded by WP_007781092.1 or WP_007781094.1 or WP_007783843.1.
- N-(5-Phospho-D-ribosyl)anthranilate => 1-(2-Carboxyphenylamino)-1-deoxy-D-ribulose 5-phosphate in the cytosol. Phosphoribosylanthranilate isomerase (irreversible) (EC 5.3.1.24), encoded by WP_007781097.1.
- 1-(2-Carboxyphenylamino)-1-deoxy-D-ribulose 5-phosphate + H+ => C'-(3-Indolyl)-glycerol 3-phosphate + CO2 + H2O in the cytosol. Indole-3-glycerol-phosphate synthase (EC 4.1.1.48), encoded by WP_007781096.1.
- C'-(3-Indolyl)-glycerol 3-phosphate + L-Serine => Glyceraldehyde 3-phosphate + H2O + L-Tryptophan in the cytosol. Tryptophan synthase (indoleglycerol phosphate) (EC 4.2.1.20), encoded by (WP_007780582.1 and WP_007781167.1) or (WP_007781166.1 and WP_007781167.1).
- C'-(3-Indolyl)-glycerol 3-phosphate => Glyceraldehyde 3-phosphate + Indole in the cytosol. Tryptophan synthase (indoleglycerol phosphate) (EC 4.2.1.20), encoded by WP_007781167.1.
- Indole + L-Serine => H2O + L-Tryptophan in the cytosol. Tryptophan synthase (indole) (EC 4.2.1.20), encoded by WP_007779856.1 or WP_007780582.1 or WP_007781166.1.
- 2-Oxoglutarate + L-Phenylalanine <=> L-Glutamate + Phenylpyruvate in the cytosol. Phenylalanine transaminase (EC 2.6.1.9), encoded by WP_007779160.1 or WP_007779345.1 or WP_007779349.1 or WP_007779429.1 or WP_007784055.1 or WP_007784368.1 or WP_007784676.1 or WP_007784788.1 or WP_007785622.1 or WP_042339263.1.
- 2-Oxoglutarate + L-Tyrosine <=> 3-(4-Hydroxyphenyl)pyruvate + L-Glutamate in the cytosol. Tyrosine transaminase (EC 2.6.1.1, 2.6.1.5, 2.6.1.57), encoded by WP_007779160.1 or WP_007779345.1 or WP_007779349.1 or WP_007779429.1 or WP_007784676.1 or WP_007784788.1 or WP_007785622.1 or WP_042339263.1.
- 3-(4-Hydroxyphenyl)pyruvate + CoA + Ferredoxin (oxidized form 4:2) <=> CO2 + H+ + 4 Hydroxyphenylacetyl CoA C29H42N7O18P3S + Ferredoxin (reduced form 4:2) in the cytosol. Indolepyruvate ferredoxin oxidoreductase (hydroxyphenylpyvurate), encoded by WP_007781538.1 and WP_007781541.1.
- CoA + Phenylpyruvate + Ferredoxin (oxidized form 4:2) <=> CO2 + H+ + Phenylacetyl-CoA + Ferredoxin (reduced form 4:2) in the cytosol. Indolepyruvate ferredoxin oxidoreductase (phenylpyvurate), encoded by WP_007781538.1 and WP_007781541.1.
- CoA + Indolepyruvate + Ferredoxin (oxidized form 4:2) <=> CO2 + H+ + Ferredoxin (reduced form 4:2) + S-2-(indol-3-yl)acetyl-CoA in the cytosol. Indolepyruvate ferredoxin oxidoreductase, encoded by WP_007781538.1 and WP_007781541.1.
- Chorismate => Prephenate in the cytosol. Chorismate mutase (EC 5.4.99.5), encoded by WP_007779675.1 or WP_007780197.1 or WP_007780323.1 or WP_007784532.1.
- NAD+ + Prephenate => 3-(4-Hydroxyphenyl)pyruvate + CO2 + NADH in the cytosol. Prephenate dehydrogenase (EC 1.3.1.12), encoded by WP_007780209.1.
- H+ + Prephenate => CO2 + H2O + Phenylpyruvate in the cytosol. Prephenate dehydratase (EC 4.2.1.91), encoded by WP_007784532.1.

Genes: WP_007781092.1, WP_007781094.1, WP_007783843.1, WP_007781090.1, WP_007783248.1, WP_007779675.1, WP_007780197.1, WP_007780323.1, WP_007784532.1, WP_007779902.1, WP_007780200.1, WP_007780207.1, WP_007784883.1, WP_007779908.1, WP_007779946.1, WP_007781096.1, WP_007781538.1, WP_007781541.1, WP_007779160.1, WP_007779345.1, WP_007779349.1, WP_007779429.1, WP_007784055.1, WP_007784368.1, WP_007784676.1, WP_007784788.1, WP_007785622.1, WP_042339263.1, WP_007780209.1, WP_007781097.1, WP_007780211.1, WP_007779895.1, WP_007779905.1, WP_007780582.1, WP_007781167.1, WP_007781166.1, WP_007779856.1